DTDP-L-rhamnose biosynthesis in Mycolicibacterium rhodesiae

Class: Carbohydrate biosynthesis. Proteins placed by automatic annotation (unreviewed entries).

Other members. Genes: BST42_22310 (A0A1X0IMZ2)
